# Fatty acid elongation - Cryptosporidium parvum
KEGG pathway cpv00062
Organism: Cryptosporidium parvum (Eukaryotes > Protists > Alveolates > Apicomplexans)
The steps and any description are KEGG's general ones. This genome's genes are matched to them by orthology.
Class: Metabolism > Lipid metabolism

## Reactions
- 3-Oxoacyl-CoA <=> (3S)-3-Hydroxyacyl-CoA. (3S)-3-Hydroxyacyl-CoA + NAD+ <=> 3-Oxoacyl-CoA + NADH + H+ (R01778, EC 1.1.1.35). Catalysed by 3-hydroxyacyl-CoA dehydrogenase: cgd3_330.
- 3-Oxohexanoyl-CoA <=> (S)-Hydroxyhexanoyl-CoA. (S)-Hydroxyhexanoyl-CoA + NAD+ <=> 3-Oxohexanoyl-CoA + NADH + H+ (R04748, EC 1.1.1.35). Catalysed by 3-hydroxyacyl-CoA dehydrogenase: cgd3_330.
- 3-Oxooctanoyl-CoA <=> (S)-3-Hydroxyoctanoyl-CoA. (S)-3-Hydroxyoctanoyl-CoA + NAD+ <=> 3-Oxooctanoyl-CoA + NADH + H+ (R04745, EC 1.1.1.35). Catalysed by 3-hydroxyacyl-CoA dehydrogenase: cgd3_330.
- 3-Oxodecanoyl-CoA <=> (S)-Hydroxydecanoyl-CoA. (S)-Hydroxydecanoyl-CoA + NAD+ <=> 3-Oxodecanoyl-CoA + NADH + H+ (R04743, EC 1.1.1.35). Catalysed by 3-hydroxyacyl-CoA dehydrogenase: cgd3_330.
- 3-Oxododecanoyl-CoA <=> (S)-3-Hydroxydodecanoyl-CoA. (S)-3-Hydroxydodecanoyl-CoA + NAD+ <=> 3-Oxododecanoyl-CoA + NADH + H+ (R04741, EC 1.1.1.35). Catalysed by 3-hydroxyacyl-CoA dehydrogenase: cgd3_330.
- 3-Oxotetradecanoyl-CoA <=> (S)-3-Hydroxytetradecanoyl-CoA. (S)-3-Hydroxytetradecanoyl-CoA + NAD+ <=> 3-Oxotetradecanoyl-CoA + NADH (R04739, EC 1.1.1.35). Catalysed by 3-hydroxyacyl-CoA dehydrogenase: cgd3_330.
- 3-Oxopalmitoyl-CoA <=> (S)-3-Hydroxyhexadecanoyl-CoA. (S)-3-Hydroxyhexadecanoyl-CoA + NAD+ <=> 3-Oxopalmitoyl-CoA + NADH + H+ (R04737, EC 1.1.1.35). Catalysed by 3-hydroxyacyl-CoA dehydrogenase: cgd3_330.
- Malonyl-CoA + Very-long-chain acyl-CoA => Very-long-chain 3-oxoacyl-CoA. Very-long-chain acyl-CoA + Malonyl-CoA <=> Very-long-chain 3-oxoacyl-CoA + CO2 + CoA (R10825, EC 2.3.1.199). Catalysed by elongation of very long chain fatty acids protein 6: cgd8_4630.
- Very-long-chain 3-oxoacyl-CoA => Very-long-chain (3R)-3-hydroxyacyl-CoA. Very-long-chain (3R)-3-hydroxyacyl-CoA + NADP+ <=> Very-long-chain 3-oxoacyl-CoA + NADPH + H+ (R10826, EC 1.1.1.330). Catalysed by 17beta-estradiol 17-dehydrogenase / very-long-chain 3-oxoacyl-CoA reductase: cgd3_2370.
- Very-long-chain (3R)-3-hydroxyacyl-CoA => Very-long-chain trans-2,3-dehydroacyl-CoA. Very-long-chain (3R)-3-hydroxyacyl-CoA <=> Very-long-chain trans-2,3-dehydroacyl-CoA + H2O (R10827, EC 4.2.1.134). Catalysed by very-long-chain (3R)-3-hydroxyacyl-CoA dehydratase: cgd3_2150.
- Very-long-chain trans-2,3-dehydroacyl-CoA => Long-chain acyl-CoA. Very-long-chain acyl-CoA + NADP+ <=> Very-long-chain trans-2,3-dehydroacyl-CoA + NADPH + H+ (R10828, EC 1.3.1.93). Catalysed by very-long-chain enoyl-CoA reductase: cgd2_1200.

## Modules complete in this genome
- Fatty acid elongation in endoplasmic reticulum (M00415)
